One subsystem of EMBL GEMs Thermodesulfovibrio thiophilus DSM 17215, a genome-scale metabolic model of Thermodesulfovibrio thiophilus DSM 17215: 45 reactions and 19 genes.
The model file names no subsystems; reactions are grouped by the subsystem or pathway that their identifiers have in BiGG, VMH, KEGG or MetaCyc, so a group may be only a fragment of its pathway.

- D-Arabinose 5-phosphate + H2O + Phosphoenolpyruvate → 3-Deoxy-D-manno-octulosonate 8-phosphate + Phosphate in the cytosol. 3-deoxy -D-manno-octulosonic -acid 8-phosphate synthase (EC 2.5.1.55), encoded by WP_028844282.1.
- H2O + 3-Deoxy-D-manno-octulosonate 8-phosphate → 3-Deoxy-D-manno-2-octulosonate + Phosphate in the cytosol. 3-deoxy-manno-octulosonate-8-phosphatase (EC 3.1.3.45), encoded by WP_083962631.1.
- CTP + 3-Deoxy-D-manno-2-octulosonate → CMP-3-deoxy-D-manno-octulosonate + Diphosphate in the cytosol. 3-deoxy-manno-octulosonate cytidylyltransferase (EC 2.7.7.38), encoded by WP_028844808.1.
- CMP-3-deoxy-D-manno-octulosonate + 2,3,2'3'-Tetrakis(beta-hydroxymyristoyl)-D-glucosaminyl-1,6-beta-D-glucosamine 1,4'-bisphosphate → CMP + H+ + KDO-lipid IV(A) in the cytosol. 3-deoxy-D-manno-octulosonic acid transferase (EC 2.4.99.12), encoded by WP_028844543.1.
- CMP-3-deoxy-D-manno-octulosonate + KDO-lipid IV(A) → CMP + H+ + KDO(2)-lipid IV(A) in the cytosol. 3-deoxy-D-manno-octulosonic acid transferase (EC 2.4.99.13), encoded by WP_028844543.1.
- Dodecanoyl-ACP (n-C12:0ACP) + KDO(2)-lipid IV(A) → Acyl carrier protein + KDO(2)-lipid IV(A) with laurate in the cytosol. Endotoxin Synthesis (lauroyl transferase) (EC 2.3.1.241), encoded by WP_028845270.1.
- (R)-3-Hydroxytetradecanoyl-[acyl-carrier protein] + UDP-N-acetyl-D-glucosamine ⇌ Acyl carrier protein + UDP-3-O-(3-hydroxytetradecanoyl)-N-acetylglucosamine in the cytosol. UDP-N-acetylglucosamine acyltransferase (EC 2.3.1.129), encoded by WP_028844681.1.
- (R)-3-Hydroxytetradecanoyl-[acyl-carrier protein] + UDP-2-N-acetylglucose-2,3-diamine ⇌ Acyl carrier protein + H+ + UDP-3-N-(3-hydroxytetradecanoyl)-2-N-acetylglucosediamine in the cytosol. UDP-2-N-acetylglucose-2,3-diamine acyltransferase, encoded by WP_028844681.1.
- H2O + UDP-3-N-(3-hydroxytetradecanoyl)-2-N-acetylglucosediamine → Acetate + UDP-3-N-(3-hydroxytetradecanoyl)-glucose-2,3-diamine in the cytosol. UDP-3-N-2-N-acetylglucosediamine deacetylase, no gene assigned.
- (R)-3-Hydroxytetradecanoyl-[acyl-carrier protein] + UDP-3-N-(3-hydroxytetradecanoyl)-glucose-2,3-diamine → Acyl carrier protein + H+ + UDP-2,3-bis(3-hydroxytetradecanoyl)glucosediamine in the cytosol. UDP-3-N-(3-hydroxymyristoyl)glucosediamine 2-N-acyltransferase, encoded by WP_028844679.1.
- 2,3-Bis(3-hydroxytetradecanoyl)-beta-D-glucosediamine 1-phosphate + UDP-2,3-bis(3-hydroxytetradecanoyl)glucosediamine → H+ + UDP + Lipid A Disaccharide (glucosediaminyl) in the cytosol. Lipid A disaccaride synthase (glucosediaminyl), encoded by WP_028844544.1.
- ATP + Lipid A Disaccharide (glucosediaminyl) → ADP + H+ + 2,3,2'3'-Tetrakis(beta-hydroxymyristoyl)-D-glucosaminyl-1,6-beta-D-glucosediaminyl 1,4'-bisphosphate in the cytosol. Tetraacyldisaccharide 4'kinase (glucosediaminyl), encoded by WP_083962551.1.
- CMP-3-deoxy-D-manno-octulosonate + 2,3,2'3'-Tetrakis(beta-hydroxymyristoyl)-D-glucosaminyl-1,6-beta-D-glucosediaminyl 1,4'-bisphosphate → CMP + H+ + KDO-lipid IV(A) (glucosediaminyl) in the cytosol. 3-deoxy-D-manno-octulosonic acid transferase (glucosediaminyl), encoded by WP_028844543.1.
- CMP-3-deoxy-D-manno-octulosonate + KDO-lipid IV(A) (glucosediaminyl) → CMP + H+ + KDO(2)-lipid IV(A) (glucosediaminyl) in the cytosol. 3-deoxy-D-manno-octulosonic acid transferase (glucosediaminyl), encoded by WP_028844543.1.
- Dodecanoyl-ACP (n-C12:0ACP) + KDO(2)-lipid IV(A) (glucosediaminyl) → Acyl carrier protein + KDO(2)-lipid IV(A) with laurate (glucosediaminyl) in the cytosol. Endotoxin Synthesis (lauroyl transferase) (glucosediaminyl), encoded by WP_028845270.1.
- Myristoyl-ACP (n-C14:0ACP) + KDO(2)-lipid IV(A) with laurate (glucosediaminyl) → Acyl carrier protein + KDO(2)-lipid (A) (glucosediaminyl) in the cytosol. Endotoxin Synthesis (myristoyl transferase) (glucosediaminyl), no gene assigned.
- ADP-L-glycero-D-manno-heptose + KDO(2)-lipid (A) (glucosediaminyl) → ADP + H+ + Heptosyl-kdo2-lipidA (glucosediaminyl) in the cytosol. Heptosyltransferase I (LPS core synthesis) (glucosediaminyl), encoded by WP_028845069.1.
- ADP-L-glycero-D-manno-heptose + Heptosyl-kdo2-lipidA (glucosediaminyl) → ADP + H+ + Heptosyl-heptosyl-kdo2-lipidA (glucosediaminyl) in the cytosol. Heptosyltransferase II (LPS core synthesis) (glucosediaminyl), encoded by WP_028845070.1.
- UDPglucose + Heptosyl-heptosyl-kdo2-lipidA (glucosediaminyl) → H+ + UDP + Glucosyl-heptosyl-heptosyl-kdo2-lipidA (glucosediamine) in the cytosol. Glucosyltransferase (LPS core synthesis) (glucosediamine) (glucosyl-(1->4Hep1)-heptosyl-(1->3)-heptosyl-(1->5)-kdo2-lipidA), no gene assigned.
- ADP-L-glycero-D-manno-heptose + Glucosyl-heptosyl-heptosyl-kdo2-lipidA (glucosediamine) → ADP + H+ + Heptosyl-glucosyl-heptosyl-heptosyl-kdo2-lipidA (glucosediamine) in the cytosol. Heptosyltransferase (LPS core synthesis) (glucosediamine) (heptosyl-(1->3Hep2)-glucosyl-(1->4Hep1)-heptosyl-(1->3)-heptosyl-(1->5)-kdo2-lipidA), no gene assigned.
- ATP [cytosol] + H2O [cytosol] + Heptosyl-glucosyl-heptosyl-heptosyl-kdo2-lipidA (glucosediamine) [cytosol] → ADP [cytosol] + H+ [cytosol] + Phosphate [cytosol] + Heptosyl-glucosyl-heptosyl-heptosyl-kdo2-lipidA (glucosediamine) [periplasm]. Geobacter metallireucens modelified lipid A transport via ABC system (periplasm), encoded by WP_028845271.1.
- Undecaprenyl phosphate-4-amino-4-deoxy-L-arabinose + Heptosyl-glucosyl-heptosyl-heptosyl-kdo2-lipidA (glucosediamine) → Undecaprenyl phosphate + 4-Amino-4-deoxy-L-arabinose modified core oligosaccharide lipid A (G. metallireducens, variant 2) in the periplasm. 4-amino-4-deoxy-L-arabinotransferase (LPS lipid A modification, periplasmic face of membrane)), no gene assigned.
- ATP [cytosol] + H2O [cytosol] + 4-Amino-4-deoxy-L-arabinose modified core oligosaccharide lipid A (G. metallireducens, variant 2) [periplasm] → ADP [cytosol] + H+ [cytosol] + Phosphate [cytosol] + 4-Amino-4-deoxy-L-arabinose modified core oligosaccharide lipid A (G. metallireducens, variant 2) [extracellular space]. G. metallireducens core lipid A transport via ABC system (periplasm to extracellular), no gene assigned.
- Undecaprenyl phosphate [periplasm] → Undecaprenyl phosphate [cytosol]. Undecaprenyl phosphate transport (cytoplasm to periplasm), no gene assigned.
- H2O + UDP-2,3-bis(3-hydroxytetradecanoyl)glucosediamine → 2 H+ + UMP + 2,3-Bis(3-hydroxytetradecanoyl)-beta-D-glucosediamine 1-phosphate in the cytosol. UDP-N-2,N-3-di-(3-hydroxyacyl)glucosediamine pyrophosphatase, no gene assigned.
- H2O + UDP-3-O-(3-hydroxytetradecanoyl)-N-acetylglucosamine → Acetate + UDP-3-O-(3-hydroxytetradecanoyl)-D-glucosamine in the cytosol. UDP-3-O-acetylglucosamine deacetylase (EC 3.5.1.108), encoded by WP_051178937.1.
- (R)-3-Hydroxytetradecanoyl-[acyl-carrier protein] + UDP-3-O-(3-hydroxytetradecanoyl)-D-glucosamine → Acyl carrier protein + H+ + UDP-2,3-bis(3-hydroxytetradecanoyl)glucosamine in the cytosol. UDP-3-O-(3-hydroxymyristoyl)glucosamine acyltransferase (EC 2.3.1.191), encoded by WP_028844679.1.
- 2,3-Bis(3-hydroxytetradecanoyl)-beta-D-glucosaminyl 1-phosphate + UDP-2,3-bis(3-hydroxytetradecanoyl)glucosamine → H+ + Lipid A Disaccharide + UDP in the cytosol. Lipid A disaccaride synthase (EC 2.4.1.182), encoded by WP_028844544.1.
- ATP + Lipid A Disaccharide → ADP + H+ + 2,3,2'3'-Tetrakis(beta-hydroxymyristoyl)-D-glucosaminyl-1,6-beta-D-glucosamine 1,4'-bisphosphate in the cytosol. Tetraacyldisaccharide 4'kinase (EC 2.7.1.130), encoded by WP_083962551.1.
- H2O + UDP-2,3-bis(3-hydroxytetradecanoyl)glucosamine → 2 H+ + 2,3-Bis(3-hydroxytetradecanoyl)-beta-D-glucosaminyl 1-phosphate + UMP in the cytosol. UDP-sugar hydrolase (EC 3.6.1.54), no gene assigned.
- KDO(2)-lipid IV(A) with laurate + Myristoyl-ACP (n-C14:0ACP) → Acyl carrier protein + KDO(2)-lipid (A) in the cytosol. Endotoxin Synthesis (myristoyl transferase) (EC 2.3.1.243), no gene assigned.
- ATP [cytosol] + H2O [cytosol] + KDO(2)-lipid (A) [cytosol] → ADP [cytosol] + H+ [cytosol] + Phosphate [cytosol] + KDO(2)-lipid (A) [periplasm]. Lipid A transport via ABC system (periplasm), encoded by WP_028845271.1.
- KDO(2)-lipid (A) + Phosphatidylethanolamine (dihexadec-9enoyl, n-C16:1) → 1,2-Diacyl-sn-glycerol (dihexadec-9-enoyl, n-C16:1) + Phosphoethanolamine KDO(2)-lipid (A) in the periplasm. Phosphoethanolamine transferase (c-C16:1), no gene assigned.
- Phosphoethanolamine KDO(2)-lipid (A) [periplasm] → Phosphoethanolamine KDO(2)-lipid (A) [extracellular space]. Phosphoethanolamine lipid A transport via vector (periplasm to extracellular), no gene assigned.
- KDO(2)-lipid (A) + Phosphatidylethanolamine (dioctadec-11-enoyl, n-C18:1) → 1,2-Diacyl-sn-glycerol (dioctadec-11-enoyl, n-C18:1) + Phosphoethanolamine KDO(2)-lipid (A) in the periplasm. Phosphoethanolamine transferase (c-C16:1), no gene assigned.
- Sedoheptulose 7-phosphate → D-Glycero-D-manno-heptose 7-phosphate in the cytosol. Sedoheptulose 7-phosphate isomerase (EC 5.3.1.28), encoded by WP_028844388.1.
- ATP + D-Glycero-D-manno-heptose 7-phosphate → ADP + D-Glycero-D-manno-heptose 1,7-bisphosphate + H+ in the cytosol. D-glycero-D-manno-heptose 7-phosphate kinase, encoded by WP_028845041.1 or WP_028845632.1.
- D-Glycero-D-manno-heptose 1,7-bisphosphate + H2O → D-Glycero-D-manno-heptose 1-phosphate + Phosphate in the cytosol. D-glycero-D-manno-heptose 1,7-bisphosphate phosphatase, no gene assigned.
- ATP + D-Glycero-D-manno-heptose 1-phosphate + H+ → ADP-D-glycero-D-manno-heptose + Diphosphate in the cytosol. D-glycero-D-manno-hepose 1-phosphate adenyltransferase (EC 2.7.7.70), encoded by WP_028845041.1 or WP_028845632.1.
- ADP-D-glycero-D-manno-heptose → ADP-L-glycero-D-manno-heptose in the cytosol. ADP-D-glycero-D-manno-heptose epimerase (EC 5.1.3.20), encoded by WP_028845253.1.
- NAD+ + UDP-N-acetyl-D-glucosamine ⇌ H+ + NADH + UDP-2-acetamido-2-deoxy-alpha-D-ribo-hexopyranos-3-ulose in the cytosol. UDP-N-acetylglucosamine 3-dehydrogenase, NAD-dependent, encoded by WP_051178757.1.
- L-Glutamate + UDP-2-acetamido-2-deoxy-alpha-D-ribo-hexopyranos-3-ulose ⇌ 2-Oxoglutarate + UDP-2-N-acetylglucose-2,3-diamine in the cytosol. UDP-2-acetamido-2-deoxy-alpha-D-ribo-hexopyranos-3-ulose 3-aminotransferase, encoded by WP_028844545.1.
- L-Glutamate + UDP-4-keto-pyranose ⇌ 2-Oxoglutarate + Uridine 5''-diphospho-{beta}-4-deoxy-4-amino-L-arabinose in the cytosol. UDP-4''-ketopentose:UDP-4-amino-4-deoxy-L-arabinose aminotransferase (EC 2.6.1.87), no gene assigned.
- NAD+ + UDP-D-glucuronate → CO2 + NADH + UDP-4-keto-pyranose in the cytosol. UDP-glucuronate C-4'' decarboxylase (EC 1.1.1.305), no gene assigned.
- Undecaprenyl phosphate-4-amino-4-deoxy-L-arabinose [cytosol] → Undecaprenyl phosphate-4-amino-4-deoxy-L-arabinose [periplasm]. Transport (cytoplasm to periplasm), no gene assigned.

Subsystem: Lipopolysaccharide Biosynthesis / Recycling